# Chromatin organisation > post-translational histone modification > histone lysine methylation > class-I histone methyltransferase activities > PRC2 histone methylation complex > VRN/FIS/EMF core subcomplexes > component MSI1

Organism: Chlamydomonas reinhardtii
Source: MapMan bin assignment (PLAZA 5.0)

Genes assigned to this bin (1):
- CHLRE_12g523200v5 (uncharacterized protein)

Identifier: 12.3.3.2.1.1.1
Parent bin: Chromatin organisation > post-translational histone modification > histone lysine methylation > class-I histone methyltransferase activities > PRC2 histone methylation complex > VRN/FIS/EMF core subcomplexes
